Target: Ippk
Organism: Rattus norvegicus (translated from human by orthology)
Evidence: text mining, prediction, high-throughput screens or automatic expansion of pathway diagrams; not curated as such by hand
Identifier: G3V7Z5

Text-mined or predicted regulation:
- Transcription factors without a cited paper, each regulates transcription of Ippk: A0A8I5ZMQ8, A6IHU9, E2f4, Egr1, Ets1, Foxa1, Hnf4a, Tfap2c [PAZAR, DoRothEA confidence D]; A0A8I6APA0, Esrra, Mbd1, Mnt, Nr2f6, Tead2 [ReMap, DoRothEA confidence D]; A6HTZ6, A6JL60, Yy1 [ENCODE-proximal]; Esr1 [PAZAR, ReMap, DoRothEA confidence B]; Foxp1 [JASPAR, PAZAR, DoRothEA confidence C]